L-leucine biosynthesis in Desulfoglaeba alkanexedens ALDC

Class: Amino-acid biosynthesis. Proteins placed by automatic annotation (unreviewed entries).

Sub-pathway: L-leucine from 3-methyl-2-oxobutanoate
Step 1 of 4: 2-isopropylmalate synthase (EC 2.3.3.13). Genes: leuA (FDQ92_04290, A0A4P8L1J2)
  3-methyl-2-oxobutanoate + acetyl-CoA + H2O = (2S)-2-isopropylmalate + CoA + H(+) [RHEA:21524]
Step 2 of 4: 3-isopropylmalate dehydratase (EC 4.2.1.33). Genes: leuC (FDQ92_02895, A0A4P8L070), leuD (FDQ92_02890, A0A4P8L082)
  (2R,3S)-3-isopropylmalate = (2S)-2-isopropylmalate [RHEA:32287]
Step 4 of 4: branched-chain-amino-acid transaminase (EC 2.6.1.42). Genes: FDQ92_09855 (A0A4P8L3B3)
  L-isoleucine + 2-oxoglutarate = (S)-3-methyl-2-oxopentanoate + L-glutamate [RHEA:24801]
  L-leucine + 2-oxoglutarate = 4-methyl-2-oxopentanoate + L-glutamate [RHEA:18321]
  L-valine + 2-oxoglutarate = 3-methyl-2-oxobutanoate + L-glutamate [RHEA:24813]
